AMP biosynthesis via salvage pathway in Umezawaea tangerina

Class: Purine metabolism. Proteins placed by automatic annotation (unreviewed entries).

Sub-pathway: AMP from ADP
Step 1 of 1: adenylate kinase (EC 2.7.4.3). Genes: adk (CLV43_103317, A0A2T0TD47)
  AMP + ATP = 2 ADP [RHEA:12973]

Sub-pathway: AMP from adenine
Step 1 of 1: adenine phosphoribosyltransferase (EC 2.4.2.7). Genes: apt (CLV43_119135, A0A2T0SKB3)
  AMP + diphosphate = 5-phospho-alpha-D-ribose 1-diphosphate + adenine [RHEA:16609]
